Organism: Marchantia polymorpha
Source: MapMan bin assignment (MapMan store resource 538)

Genes assigned to this bin (1):
- mapoly0006s0112

MapMan bin: Protein homeostasis > ubiquitin-proteasome system > ubiquitin-fold protein deconjugation > RUB deconjugation > COP9 signalosome complex > component CSN5
Identifier: 19.2.3.3.1.5
Parent bin: Protein homeostasis > ubiquitin-proteasome system > ubiquitin-fold protein deconjugation > RUB deconjugation > COP9 signalosome complex
